Organism: Avicennia marina
Source: MapMan bin assignment (PLAZA 5.0)

Genes assigned to this bin (1):
- MSTRG.405

MapMan bin: Protein biosynthesis > ribosome biogenesis > small ribosomal subunit (SSU) > SSU processome > pre-40S ribosomal subunit nuclear assembly > assembly factor (UTP7)
Identifier: 17.1.3.2.1.10
Parent bin: Protein biosynthesis > ribosome biogenesis > small ribosomal subunit (SSU) > SSU processome > pre-40S ribosomal subunit nuclear assembly
